# Peptidoglycan biosynthesis - Sulfitobacter pontiacus
KEGG pathway spot00550
Organism: Sulfitobacter pontiacus (Prokaryotes > Bacteria > Alphaproteobacteria > Sulfitobacter)
The steps and any description are KEGG's general ones. This genome's genes are matched to them by orthology.
Only part of this genome's gene assignments is listed here.
Class: Metabolism > Glycan biosynthesis and metabolism

Reactions
UDP-N-acetyl-alpha-D-glucosamine => UDP-N-acetyl-3-(1-carboxyvinyl)-D-glucosamine. Phosphoenolpyruvate + UDP-N-acetyl-alpha-D-glucosamine <=> UDP-N-acetyl-3-(1-carboxyvinyl)-D-glucosamine + Orthophosphate (R00660, EC 2.5.1.7). Catalysed by UDP-N-acetylglucosamine 1-carboxyvinyltransferase: murA (G6548_05310).
UDP-N-acetyl-3-(1-carboxyvinyl)-D-glucosamine => UDP-N-acetylmuramate. UDP-N-acetylmuramate + NAD+ <=> UDP-N-acetyl-3-(1-carboxyvinyl)-D-glucosamine + NADH + H+ (R03191, EC 1.3.1.98). Catalysed by UDP-N-acetylmuramate dehydrogenase: murB (G6548_11520).
UDP-N-acetylmuramate => UDP-N-acetylmuramoyl-L-alanine. ATP + UDP-N-acetylmuramate + L-Alanine <=> ADP + Orthophosphate + UDP-N-acetylmuramoyl-L-alanine (R03193, EC 6.3.2.8). Catalysed by UDP-N-acetylmuramate--alanine ligase: G6548_11540.
UDP-N-acetylmuramoyl-L-alanine => UDP-N-acetylmuramoyl-L-alanyl-D-glutamate. ATP + UDP-N-acetylmuramoyl-L-alanine + D-Glutamate <=> ADP + Orthophosphate + UDP-N-acetylmuramoyl-L-alanyl-D-glutamate (R02783, EC 6.3.2.9). Catalysed by UDP-N-acetylmuramoylalanine--D-glutamate ligase: G6548_11605.
UDP-N-acetylmuramoyl-L-alanyl-gamma-D-glutamyl-L-lysine + D-Alanyl-D-alanine => UDPMurNAc(oyl-L-Ala-D-gamma-Glu-L-Lys-D-Ala-D-Ala). ATP + UDP-N-acetylmuramoyl-L-alanyl-gamma-D-glutamyl-L-lysine + D-Alanyl-D-alanine <=> ADP + Orthophosphate + UDPMurNAc(oyl-L-Ala-D-gamma-Glu-L-Lys-D-Ala-D-Ala) (R04573, EC 6.3.2.10). Catalysed by UDP-N-acetylmuramoyl-tripeptide--D-alanyl-D-alanine ligase: murF (G6548_11620).
UDPMurNAc(oyl-L-Ala-D-gamma-Glu-L-Lys-D-Ala-D-Ala) + di-trans,poly-cis-Undecaprenyl phosphate => MurAc(oyl-L-Ala-D-gamma-Glu-L-Lys-D-Ala-D-Ala)-diphospho-undecaprenol. UDPMurNAc(oyl-L-Ala-D-gamma-Glu-L-Lys-D-Ala-D-Ala) + di-trans,poly-cis-Undecaprenyl phosphate <=> UMP + MurAc(oyl-L-Ala-D-gamma-Glu-L-Lys-D-Ala-D-Ala)-diphospho-undecaprenol (R05629, EC 2.7.8.13). Catalysed by phospho-N-acetylmuramoyl-pentapeptide-transferase: G6548_11615.
MurAc(oyl-L-Ala-D-gamma-Glu-L-Lys-D-Ala-D-Ala)-diphospho-undecaprenol => Undecaprenyl-diphospho-N-acetylmuramoyl-(N-acetylglucosamine)-L-alanyl-gamma-D-glutamyl-L-lysyl-D-alanyl-D-alanine. MurAc(oyl-L-Ala-D-gamma-Glu-L-Lys-D-Ala-D-Ala)-diphospho-undecaprenol + UDP-N-acetyl-alpha-D-glucosamine <=> Undecaprenyl-diphospho-N-acetylmuramoyl-(N-acetylglucosamine)-L-alanyl-gamma-D-glutamyl-L-lysyl-D-alanyl-D-alanine + UDP (R05662, EC 2.4.1.227). Catalysed by UDP-N-acetylglucosamine--N-acetylmuramyl-(pentapeptide) pyrophosphoryl-undecaprenol N-acetylglucosamine transferase: G6548_11545.
UDP-N-acetylmuramoyl-L-alanyl-D-glutamate => UDP-N-acetylmuramoyl-L-alanyl-gamma-D-glutamyl-meso-2,6-diaminopimelate. ATP + UDP-N-acetylmuramoyl-L-alanyl-D-glutamate + meso-2,6-Diaminoheptanedioate <=> ADP + Orthophosphate + UDP-N-acetylmuramoyl-L-alanyl-gamma-D-glutamyl-meso-2,6-diaminopimelate (R02788, EC 6.3.2.13). Catalysed by UDP-N-acetylmuramoyl-L-alanyl-D-glutamate--2,6-diaminopimelate ligase: G6548_11625.
UDP-N-acetylmuramoyl-L-alanyl-gamma-D-glutamyl-meso-2,6-diaminopimelate + D-Alanyl-D-alanine => UDP-N-acetylmuramoyl-L-alanyl-D-glutamyl-6-carboxy-L-lysyl-D-alanyl-D-alanine. ATP + UDP-N-acetylmuramoyl-L-alanyl-gamma-D-glutamyl-meso-2,6-diaminopimelate + D-Alanyl-D-alanine <=> ADP + Orthophosphate + UDP-N-acetylmuramoyl-L-alanyl-D-glutamyl-6-carboxy-L-lysyl-D-alanyl-D-alanine (R04617, EC 6.3.2.10). Catalysed by UDP-N-acetylmuramoyl-tripeptide--D-alanyl-D-alanine ligase: murF.
UDP-N-acetylmuramoyl-L-alanyl-D-glutamyl-6-carboxy-L-lysyl-D-alanyl-D-alanine + di-trans,poly-cis-Undecaprenyl phosphate => Undecaprenyl-diphospho-N-acetylmuramoyl-L-alanyl-D-glutamyl-meso-2,6-diaminopimeloyl-D-alanyl-D-alanine. UDP-N-acetylmuramoyl-L-alanyl-D-glutamyl-6-carboxy-L-lysyl-D-alanyl-D-alanine + di-trans,poly-cis-Undecaprenyl phosphate <=> UMP + Undecaprenyl-diphospho-N-acetylmuramoyl-L-alanyl-D-glutamyl-meso-2,6-diaminopimeloyl-D-alanyl-D-alanine (R05630, EC 2.7.8.13). Catalysed by phospho-N-acetylmuramoyl-pentapeptide-transferase: G6548_11615.
Undecaprenyl-diphospho-N-acetylmuramoyl-L-alanyl-D-glutamyl-meso-2,6-diaminopimeloyl-D-alanyl-D-alanine => Undecaprenyl-diphospho-N-acetylmuramoyl-(N-acetylglucosamine)-L-alanyl-D-glutamyl-meso-2,6-diaminopimeloyl-D-alanyl-D-alanine. Undecaprenyl-diphospho-N-acetylmuramoyl-L-alanyl-D-glutamyl-meso-2,6-diaminopimeloyl-D-alanyl-D-alanine + UDP-N-acetyl-alpha-D-glucosamine <=> Undecaprenyl-diphospho-N-acetylmuramoyl-(N-acetylglucosamine)-L-alanyl-D-glutamyl-meso-2,6-diaminopimeloyl-D-alanyl-D-alanine + UDP (R05032, EC 2.4.1.227). Catalysed by UDP-N-acetylglucosamine--N-acetylmuramyl-(pentapeptide) pyrophosphoryl-undecaprenol N-acetylglucosamine transferase: G6548_11545.
UDP-N-acetyl-3-(1-carboxyvinyl)-D-glucosamine => UDP-N-acetylmuramate. UDP-N-acetylmuramate + NADP+ <=> UDP-N-acetyl-3-(1-carboxyvinyl)-D-glucosamine + NADPH + H+ (R03192, EC 1.3.1.98). Catalysed by UDP-N-acetylmuramate dehydrogenase: murB.
D-Alanine <=> D-Alanyl-D-alanine. ATP + 2 D-Alanine <=> ADP + Orthophosphate + D-Alanyl-D-alanine (R01150, EC 6.3.2.4). Catalysed by D-alanine-D-alanine ligase: G6548_11515.
trans,trans-Farnesyl diphosphate => di-trans,poly-cis-Undecaprenyl diphosphate. trans,trans-Farnesyl diphosphate + 8 Isopentenyl diphosphate <=> di-trans,poly-cis-Undecaprenyl diphosphate + 8 Diphosphate (R06447, EC 2.5.1.31). Catalysed by undecaprenyl diphosphate synthase: uppS (G6548_09330).
di-trans,poly-cis-Undecaprenyl diphosphate => di-trans,poly-cis-Undecaprenyl phosphate. di-trans,poly-cis-Undecaprenyl diphosphate + H2O <=> di-trans,poly-cis-Undecaprenyl phosphate + Orthophosphate (R05627, EC 3.6.1.27). Catalysed by undecaprenyl-diphosphatase: G6548_02520.

Other genes on the map
G6548_11630: penicillin-binding protein 2 [K03587; EC 3.4.16.4]
ftsW (G6548_11550): peptidoglycan glycosyltransferase [K03588; EC 2.4.99.28]
mtgA (G6548_02540): monofunctional biosynthetic peptidoglycan transglycosylase [K03814; EC 2.4.99.28]
G6548_09020: penicillin-binding protein 1A [K05366; EC 2.4.99.28, 3.4.16.4]
mrdA (G6548_03705): penicillin-binding protein 2 [K05515; EC 3.4.16.4]
rodA (G6548_03700): peptidoglycan glycosyltransferase [K05837; EC 2.4.99.28]
G6548_07595: D-alanyl-D-alanine carboxypeptidase [K07258; EC 3.4.16.4]
G6548_03900: D-alanyl-D-alanine carboxypeptidase [K07259; EC 3.4.16.4, 3.4.21.-]
